Organism: Halothiobacillus neapolitanus c2. Proteins placed by automatic annotation (unreviewed entries).

Sub-pathway: AMP from IMP
Step 1 of 2: adenylosuccinate synthase (EC 6.3.4.4). Genes: purA (Hneap_2007, D0KVJ9)
  IMP + L-aspartate + GTP = N(6)-(1,2-dicarboxyethyl)-AMP + GDP + phosphate + 2 H(+) [RHEA:15753]
Step 2 of 2: adenylosuccinate lyase (EC 4.3.2.2). Genes: Hneap_1032 (D0KZJ5)
  (2S)-2-[5-amino-1-(5-phospho-beta-D-ribosyl)imidazole-4-carboxamido]succinate = 5-amino-1-(5-phospho-beta-D-ribosyl)imidazole-4-carboxamide + fumarate [RHEA:23920]
  N(6)-(1,2-dicarboxyethyl)-AMP = fumarate + AMP [RHEA:16853]

Pathway: AMP biosynthesis via de novo pathway (purine metabolism) in Halothiobacillus neapolitanus c2.
